One subsystem of EMBL GEMs Chromohalobacter salexigens DSM 3043, a genome-scale metabolic model of Chromohalobacter salexigens DSM 3043: 8 reactions and 5 genes.
The model file names no subsystems; reactions are grouped by the subsystem or pathway that their identifiers have in BiGG, VMH, KEGG or MetaCyc, so a group may be only a fragment of its pathway.

1. Aldehyde dehydrogenase  propanal  NAD
   H2O + NAD+ + Propanal -> 2 H+ + NADH + Propionate (n-C3:0)  (cytosol)
   Genes: CSAL_RS01745 [WP_011505656_1] or CSAL_RS08650 [WP_011507004_1]

2. Aldehyde dehydrogenase  aminoacetaldehyde  NAD
   H2O + NAD+ + Aminoacetaldehyde -> Glycine + H+ + NADH  (cytosol)
   Genes: CSAL_RS01745 [WP_011505656_1] or CSAL_RS08650 [WP_011507004_1]

3. Galactarate dehydratase, EC 4.2.1.42
   D Galactarate -> H2O + 5 Dehydro 4 deoxy D glucarate  (cytosol)
   Genes: CSAL_RS08865 [WP_011507047_1]

4. 5 dehydro 4 deoxyglucarate aldolase, EC 4.1.2.20
   5 Dehydro 4 deoxy D glucarate -> Pyruvate + 2 Hydroxy 3 oxopropanoate  (cytosol)

5. 2 hydroxy 3 oxopropionate reductase  NAD, EC 1.1.1, 1.1.1.60
   (R)-Glycerate + NAD+ <-> H+ + NADH + 2 Hydroxy 3 oxopropanoate  (cytosol)

6. Glucarate dehydratase, EC 4.2.1.40
   D-Glucarate -> H2O + 5 Dehydro 4 deoxy D glucarate  (cytosol)
   Genes: CSAL_RS12585 [WP_011507774_1]

7. Inositol catabolic reactions  lumped
   ATP + 2-Inosose -> ADP + Dihydroxyacetone phosphate + 2 H+ + Malonate semialdehyde  (cytosol)

8. Maltodextrin glucosidase  dextrin
   2 H2O + Dextrin -> 2 D-Glucose  (cytosol)
   Genes: CSAL_RS01310 [WP_011505571_1]

Genes: CSAL_RS01745, CSAL_RS08650, CSAL_RS08865, CSAL_RS12585, CSAL_RS01310

Subsystem: Carbohydrates and related molecules